Sphingolipid metabolism

Organism: Plasmodium falciparum
Source: Reactome R-PFA-428157; GO: sphingolipid metabolic process (GO:0006665)

Inferred computationally, by protein orthology, from the curated human pathway; names of forms and residue numbers follow that pathway's proteins.

PMID: 18216770, 18165232, 28295942, 12011104

Part of: Metabolism of lipids
Child pathways:
- Sphingolipid de novo biosynthesis

Genes (sub-pathways included) (10): PF3D7_0409500, PF3D7_0508200, PF3D7_0529200, PF3D7_0614300, PF3D7_0625000.1, PF3D7_0625000.2, PF3D7_0625100, PF3D7_0916000, PF3D7_1403700, PF3D7_1426500